Organism: Rhodobacter viridis. Proteins placed by automatic annotation (unreviewed entries).

Member: magnesium chelatase (EC 6.6.1.1). Genes: C8J30_10454 (A0A318U2N9), C8J30_10455 (A0A318U4D3)
  protoporphyrin IX + Mg(2+) + ATP + H2O = Mg-protoporphyrin IX + ADP + phosphate + 3 H(+) [RHEA:13961]
Member: chlorophyllide a reductase (EC 1.3.7.15). Genes: C8J30_10467 (A0A318U2C9)
  3-deacetyl-3-(1-hydroxyethyl)bacteriochlorophyllide a + 2 oxidized [2Fe-2S]-[ferredoxin] + ADP + phosphate = 3-devinyl-3-(1-hydroxyethyl)chlorophyllide a + 2 reduced [2Fe-2S]-[ferredoxin] + ATP + H2O + H(+) [RHEA:48948]
  bacteriochlorophyllide a + 2 oxidized [2Fe-2S]-[ferredoxin] + ADP + phosphate = 3-acetyl-3-devinylchlorophyllide a + 2 reduced [2Fe-2S]-[ferredoxin] + ATP + H2O + H(+) [RHEA:48944]
  3-deacetyl-3-vinylbacteriochlorophyllide a + 2 oxidized [2Fe-2S]-[ferredoxin] + ADP + phosphate = chlorophyllide a + 2 reduced [2Fe-2S]-[ferredoxin] + ATP + H2O + H(+) [RHEA:37051]
Other members. Genes: C8J30_10466 (A0A318UDL9)

Pathway: bacteriochlorophyll biosynthesis (porphyrin-containing compound metabolism) in Rhodobacter viridis.
